Pathway: Naphthalene degradation - Stenotrophomonas cyclobalanopsidis
KEGG pathway scyc00626
Organism: Stenotrophomonas cyclobalanopsidis (Prokaryotes > Bacteria > other Gammaproteobacteria > Stenotrophomonas)
The steps and any description are KEGG's general ones. This genome's genes are matched to them by orthology.
Only part of this genome's gene assignments is listed here.
Class: Metabolism > Xenobiotics biodegradation and metabolism

## Reactions
- 1-Hydroxymethylnaphthalene => 1-Naphthaldehyde. 1-Hydroxymethylnaphthalene + NAD+ <=> 1-Naphthaldehyde + NADH + H+ (R06917, EC 1.1.1.1). Catalysed by alcohol dehydrogenase, propanol-preferring: adhP (AB1723_15515).
- (2-Naphthyl)methanol => 2-Naphthaldehyde. (2-Naphthyl)methanol + NAD+ <=> 2-Naphthaldehyde + NADH + H+ (R06927, EC 1.1.1.1). Catalysed by alcohol dehydrogenase, propanol-preferring: adhP.
